Thiamine metabolism - Mycobacterium xenopi
KEGG pathway mxe00730
Organism: Mycobacterium xenopi (Prokaryotes > Bacteria > Actinomycetota > Mycobacterium)
The steps and any description are KEGG's general ones. This genome's genes are matched to them by orthology.
Class: Metabolism > Metabolism of cofactors and vitamins

[Thiamine biosynthesis, prokaryotes, AIR (+ DXP/glycine) => TMP/TPP (module M00895, partly present)]
(1) Sulfur-carrier protein => Adenylyl-[sulfur-carrier protein]. Reaction R07459. No gene is listed for this step.
(2) Adenylyl-[sulfur-carrier protein] => Thiocarboxy-[sulfur-carrier protein]. [Enzyme]-S-sulfanylcysteine + Adenylyl-[sulfur-carrier protein] + Reduced acceptor <=> AMP + Thiocarboxy-[sulfur-carrier protein] + [Enzyme]-cysteine + Acceptor (R07461, EC 2.8.1.4). Catalysed by tRNA uracil 4-sulfurtransferase: thiI (MYXE_35550).
(3) New starting compound: Glycine => Iminoglycine. Glycine + Oxygen <=> Iminoglycine + Hydrogen peroxide (R07463, EC 1.4.3.19). Catalysed by glycine oxidase: thiO (MYXE_44010).
(4) 1-Deoxy-D-xylulose 5-phosphate + Iminoglycine + Thiocarboxy-[sulfur-carrier protein] => 2-[(2R,5Z)-2-Carboxy-4-methylthiazol-5(2H)-ylidene]ethyl phosphate. 1-Deoxy-D-xylulose 5-phosphate + Iminoglycine + Thiocarboxy-[sulfur-carrier protein] <=> 2-[(2R,5Z)-2-Carboxy-4-methylthiazol-5(2H)-ylidene]ethyl phosphate + Sulfur-carrier protein + 2 H2O (R10247, EC 2.8.1.10). Catalysed by thiazole synthase: thiG (MYXE_43990).
(5) 2-[(2R,5Z)-2-Carboxy-4-methylthiazol-5(2H)-ylidene]ethyl phosphate => 2-(2-Carboxy-4-methylthiazol-5-yl)ethyl phosphate. Reaction R09977. No gene is listed for this step.
(6) New starting compound: Aminoimidazole ribotide => 4-Amino-2-methyl-5-(phosphooxymethyl)pyrimidine. Aminoimidazole ribotide + S-Adenosyl-L-methionine <=> 4-Amino-2-methyl-5-(phosphooxymethyl)pyrimidine + 5'-Deoxyadenosine + L-Methionine + Formate + CO (R03472, EC 4.1.99.17). Catalysed by phosphomethylpyrimidine synthase: thiC (MYXE_43870).
(7) 4-Amino-2-methyl-5-(phosphooxymethyl)pyrimidine => 4-Amino-5-hydroxymethyl-2-methylpyrimidine diphosphate. ATP + 4-Amino-2-methyl-5-(phosphooxymethyl)pyrimidine <=> ADP + 4-Amino-5-hydroxymethyl-2-methylpyrimidine diphosphate (R04509, EC 2.7.4.7). Catalysed by hydroxymethylpyrimidine/phosphomethylpyrimidine kinase: MYXE_43880.
(8) 4-Amino-5-hydroxymethyl-2-methylpyrimidine diphosphate + 2-(2-Carboxy-4-methylthiazol-5-yl)ethyl phosphate => Thiamin monophosphate. 4-Amino-5-hydroxymethyl-2-methylpyrimidine diphosphate + 2-(2-Carboxy-4-methylthiazol-5-yl)ethyl phosphate <=> Thiamin monophosphate + Diphosphate + CO2 (R10712, EC 2.5.1.3). Catalysed by thiamine-phosphate pyrophosphorylase: thiE (MYXE_44020).
(9) Thiamin monophosphate => Thiamin diphosphate. ATP + Thiamin monophosphate <=> ADP + Thiamin diphosphate (R00617, EC 2.7.4.16). Catalysed by thiamine-monophosphate kinase: thiL (MYXE_33750).

[Thiamine salvage pathway, HMP/HET => TMP (module M00899, partly present)]
(1) 5-(2-Hydroxyethyl)-4-methylthiazole => 4-Methyl-5-(2-phosphooxyethyl)thiazole. Reaction R04448. No gene is listed for this step.
(2) New starting compound: 4-Amino-5-hydroxymethyl-2-methylpyrimidine => 4-Amino-2-methyl-5-(phosphooxymethyl)pyrimidine. ATP + 4-Amino-5-hydroxymethyl-2-methylpyrimidine <=> ADP + 4-Amino-2-methyl-5-(phosphooxymethyl)pyrimidine (R03471, EC 2.7.1.49). Catalysed by hydroxymethylpyrimidine/phosphomethylpyrimidine kinase: MYXE_43880.
(3) 4-Amino-2-methyl-5-(phosphooxymethyl)pyrimidine => 4-Amino-5-hydroxymethyl-2-methylpyrimidine diphosphate. Reaction R04509 (MYXE_43880), as in step 7 of module M00895.
(4) 4-Amino-5-hydroxymethyl-2-methylpyrimidine diphosphate + 4-Methyl-5-(2-phosphooxyethyl)thiazole => Thiamin monophosphate. 4-Amino-5-hydroxymethyl-2-methylpyrimidine diphosphate + 4-Methyl-5-(2-phosphooxyethyl)thiazole <=> Diphosphate + Thiamin monophosphate (R03223, EC 2.5.1.3). Catalysed by thiamine-phosphate pyrophosphorylase: thiE.

[Further reactions]
* Thiamin monophosphate => Thiamine. Thiamin monophosphate + H2O <=> Thiamine + Orthophosphate (R02135, EC 3.1.3.100). Catalysed by ribosome biogenesis GTPase / thiamine phosphate phosphatase: MYXE_36710.
* Thiamin diphosphate => Thiamin monophosphate. Thiamin diphosphate + H2O <=> Thiamin monophosphate + Orthophosphate (R00615, EC 3.6.1.-). Catalysed by ribosome biogenesis GTPase / thiamine phosphate phosphatase: MYXE_36710.
* Thiamin diphosphate => Thiamin triphosphate. Thiamin diphosphate + ADP <=> Thiamin triphosphate + AMP (R11319, EC 2.7.4.3). Catalysed by adenylate kinase: adk (MYXE_39410).
* Thiamine => 4-Amino-5-hydroxymethyl-2-methylpyrimidine + 5-(2-Hydroxyethyl)-4-methylthiazole. Thiamine + H2O <=> 4-Amino-5-hydroxymethyl-2-methylpyrimidine + 5-(2-Hydroxyethyl)-4-methylthiazole + H+ (R02133, EC 3.5.99.2). Catalysed by thiaminase (transcriptional activator TenA): MYXE_24320.
* 4-Amino-5-aminomethyl-2-methylpyrimidine => 4-Amino-5-hydroxymethyl-2-methylpyrimidine. 4-Amino-5-aminomethyl-2-methylpyrimidine + H2O <=> 4-Amino-5-hydroxymethyl-2-methylpyrimidine + Ammonia (R09993, EC 3.5.99.2). Catalysed by thiaminase (transcriptional activator TenA): MYXE_24320.
* D-Glyceraldehyde 3-phosphate + Pyruvate => 1-Deoxy-D-xylulose 5-phosphate. Pyruvate + D-Glyceraldehyde 3-phosphate <=> 1-Deoxy-D-xylulose 5-phosphate + CO2 (R05636, EC 2.2.1.7). Catalysed by 1-deoxy-D-xylulose-5-phosphate synthase: dxs_1 (MYXE_31010), dxs_2 (MYXE_43210).
* [Enzyme]-cysteine + L-Cysteine => [Enzyme]-S-sulfanylcysteine. [Enzyme]-cysteine + L-Cysteine <=> [Enzyme]-S-sulfanylcysteine + L-Alanine (R07460, EC 2.8.1.7). Catalysed by cysteine desulfurase: iscS (MYXE_34350).
